7-cyano-7-deazaguanine biosynthesis in Dokdonia donghaensis DSW-1

Class: Purine metabolism. Proteins placed by automatic annotation (unreviewed entries).

Member: 6-carboxytetrahydropterin synthase (EC 4.1.2.50). Genes: NV36_03850 (A0A0A2GUR5), NV36_08410 (A0A0A2GX50)
  7,8-dihydroneopterin 3'-triphosphate + H2O = 6-carboxy-5,6,7,8-tetrahydropterin + triphosphate + acetaldehyde + 2 H(+) [RHEA:27966]
Member: 7-carboxy-7-deazaguanine synthase (EC 4.3.99.3). Genes: queE (NV36_12530, A0A0A2GWH2)
  6-carboxy-5,6,7,8-tetrahydropterin + H(+) = 7-carboxy-7-carbaguanine + NH4(+) [RHEA:27974]
